Organism: Candidimonas nitroreducens. Proteins placed by automatic annotation (unreviewed entries).

Member: chorismate lyase (EC 4.1.3.40). Genes: ubiC (CEY11_02340, A0A225MXB1)
  chorismate = 4-hydroxybenzoate + pyruvate [RHEA:16505]
Member: 4-hydroxybenzoate polyprenyltransferase (EC 2.5.1.39). Genes: ubiA (CEY11_05695, A0A225MX60)
  all-trans-octaprenyl diphosphate + 4-hydroxybenzoate = 4-hydroxy-3-(all-trans-octaprenyl)benzoate + diphosphate [RHEA:27782]
Member: 2-methoxy-6-polyprenyl-1,4-benzoquinol methylase (EC 2.1.1.201); demethylmenaquinone methyltransferase (EC 2.1.1.163). Genes: ubiE (CEY11_12545, A0A225ME00)
  a 2-methoxy-6-(all-trans-polyprenyl)benzene-1,4-diol + S-adenosyl-L-methionine = a 5-methoxy-2-methyl-3-(all-trans-polyprenyl)benzene-1,4-diol + S-adenosyl-L-homocysteine + H(+) [RHEA:28286]
  a 2-demethylmenaquinol + S-adenosyl-L-methionine = a menaquinol + S-adenosyl-L-homocysteine + H(+) [RHEA:42640]
Member: 4-hydroxy-3-polyprenylbenzoate decarboxylase (EC 4.1.1.98). Genes: ubiD (CEY11_08405, A0A225MLC1)
  a 4-hydroxy-3-(all-trans-polyprenyl)benzoate + H(+) = a 2-(all-trans-polyprenyl)phenol + CO2 [RHEA:41680]
Member: 3-demethylubiquinol 3-O-methyltransferase (EC 2.1.1.64); 2-polyprenyl-6-hydroxyphenol methylase (EC 2.1.1.222). Genes: ubiG (CEY11_03560, A0A225MX05)
  a 3-demethylubiquinol + S-adenosyl-L-methionine = a ubiquinol + S-adenosyl-L-homocysteine + H(+) [RHEA:44380]
  a 3-(all-trans-polyprenyl)benzene-1,2-diol + S-adenosyl-L-methionine = a 2-methoxy-6-(all-trans-polyprenyl)phenol + S-adenosyl-L-homocysteine + H(+) [RHEA:31411]
Member: 3-demethoxyubiquinol 3-hydroxylase (EC 1.14.99.60). Genes: coq7 (CEY11_15370, A0A225MAW5)
  a 5-methoxy-2-methyl-3-(all-trans-polyprenyl)benzene-1,4-diol + AH2 + O2 = a 3-demethylubiquinol + A + H2O [RHEA:50908]
Other members. Genes: ubiK (CEY11_22500, A0A225M013), CEY11_13665 (A0A225MEH2), ubiJ (CEY11_12535, A0A225MGF8), CEY11_12530 (A0A225MJC5), CEY11_07925 (A0A225MQN4)

Pathway: ubiquinone biosynthesis (cofactor biosynthesis) in Candidimonas nitroreducens.
